A KEGG organism pathway
Organism: Cebus imitator (Panamanian white-faced capuchin) (Eukaryotes > Animals > Mammals > Primates) (part 1 of 2)
Projected from a reference pathway through KEGG orthologs, so not all of it need apply to this organism.

[Interactions and regulation (reference wiring, genes placed by orthology)]
* Protein binds UBA52 group (UBA52, RPS27A, 108282363 [RP-L40e], 108282623 [RP-L40e], 108292298 [RP-L40e], 108304629 [RP-L40e], 108283281 [RP-S27Ae], 108285114 [RP-S27Ae], 108290397 [RP-S27Ae], 108299046 [RP-S27Ae], 108305407 [RP-S27Ae], 108305537 [RP-S27Ae], 108306503 [RP-S27Ae], 108315963 [RP-S27Ae], 108294521 [UBB_C]).
* PRNP inhibits the complex of PSMA6 group (PSMA6, PSMA2, PSMA4, PSMA8, PSMA7, PSMA5, PSMA1, PSMA3, PSMB6, PSMB7, PSMB3, PSMB2, PSMB5, PSMB1, PSMB4, 108285593 [PSMA6], 108309687 [PSMA2], 108298796 [PSMA4], 108284787 [PSMB7], 108304855 [PSMB5]) + PSMC2 group (PSMC2, PSMC1, PSMC4, PSMC6, PSMC3, PSMC5, PSMD2, PSMD1, PSMD3, PSMD9, PSMD12, PSMD11, PSMD6, PSMD7, PSMD13, PSMD4, PSMD14, PSMD8, ADRM1, SEM1, 108298560 [PSMC2], 108298258 [PSMC1], 108301820 [PSMD12], 108282790 [PSMD4]).
* SOD1 inhibits the complex of PSMA6 group + PSMC2 group.
* SNCA inhibits the complex of PSMA6 group + PSMC2 group.
* Amyloid beta protein 40/Amyloid beta protein 42 inhibits the complex of PSMA6 group + PSMC2 group.
* HTT inhibits the complex of PSMA6 group + PSMC2 group.
* TARDBP indirectly activates PSMA6 group.
* Amyloid beta protein 40/Amyloid beta protein 42 activates CHRM1/CHRM3/CHRM5 and GRIN1 group (GRIN1, GRIN2A, GRIN2B, GRIN2C, GRIN2D).
* Amyloid beta protein 40/Amyloid beta protein 42 indirectly activates GRM5.
* CHRM1/CHRM3/CHRM5 activates GNAQ.
* GNAQ activates PLCB1 group (PLCB1, PLCB4, PLCB2, PLCB3, PLCG1).
* PLCB1 group activates Diacylglycerol and D-myo-Inositol 1,4,5-trisphosphate.
* Diacylglycerol activates PRKCA/PRKCB/PRKCG.
* PRKCA/PRKCB/PRKCG inhibits TRPC3.
* D-myo-Inositol 1,4,5-trisphosphate activates ITPR1/ITPR2/ITPR3.
* GRM5 activates GNAQ.
* Acetylcholine activates CHRM1/CHRM3/CHRM5.
* SPTBN2 inhibits GRM1 by phosphorylation.
* GRM1 activates GNAQ.
* UBE2L3 group (UBE2L3, UBE2L5, UBE2L6, 108303203 [UBE2L3], 108304028 [UBE2L3]) binds UBA52 group.
* PRNP indirectly activates GRIN1 group.
* PSEN1/PSEN2 activates ITPR1/ITPR2/ITPR3 and RYR1/RYR2/RYR3.
* VAPB inhibits ATF6.
* ATF6 induces expression of DDIT3, HSPA5 and XBP1.
* UBA1 group (UBA1, UBA7, 108298431 [UBE1], 108298877 [UBE1]) binds UBA52 group.
* L-Glutamate activates GRM5, GRIN1 group and GRIA1 group (GRIA1, GRIA2, GRIA3, GRIA4).
* PDYN activates GRIN1 group.
* HTT has lost its interaction with DLG4.
* DLG4 activates GRIN1 group.
* PRKN activates PLCB1 group.
* HTT activates ITPR1/ITPR2/ITPR3.
* ATXN2L group (ATXN2L, ATXN2, ATXN3L, ATXN3) activates ITPR1/ITPR2/ITPR3.
* Calcium cation activates CALM3 group (CALM3, CALM2, CALML5, CALML3, CALML4, CALML6).
* CALM3 group activates PPP3CA group (PPP3CA, PPP3CB, PPP3CC, PPP3R1, PPP3R2).
* PPP3CA group activates BAD by dephosphorylation.
* BAD indirectly activates 108281951 [CYC] group (108281951 [CYC], 108288191 [CYC], 108288636 [CYC], 108290168 [CYC], 108290453 [CYC], 108293847 [CYC], 108299683 [CYC], 108303234 [CYC], 108304381 [CYC], 108305303 [CYC], 108305848 [CYC], 108306377 [CYC], 108307291 [CYC], 108311641 [CYC], 108313879 [CYC]).
* 108281951 [CYC] group activates CASP9.
* CASP9 activates CASP3/108310786 [CASP3].
* SOD1 inhibits HSPA5.
* HSPA5 inhibits ATF6, ERN1 and EIF2AK3.
* ERN1 activates XBP1 and TRAF2.
* TRAF2 activates MAP3K5.
* MAP3K5 activates MAP2K7.
* MAP2K7 activates MAPK8/MAPK9/MAPK10 by phosphorylation.
* XBP1 induces expression of DDIT3.
* EIF2AK3 activates EIF2S1/119468660 [EIF2S1].
* EIF2S1/119468660 [EIF2S1] activates ATF4/108293817 [ATF4].
* ATF4/108293817 [ATF4] induces expression of DDIT3.
* SNCA inhibits HSPA5.
* Amyloid beta protein 40/Amyloid beta protein 42 activates CACNA1B group (CACNA1B, CACNA1C, CACNA1D, CACNA1F, CACNA1S), CHRNA7 and FAS.
* FAS activates FADD.
* FADD activates CASP8.
* CASP8 activates BID.
* BID activates BAX/108287107 [BAX] and BAK1.
* PRNP inhibits CACNA1B group.
* HTT inhibits STX1A.
* STX1A inhibits CACNA1B group.
* PRNP inhibits HSPA5.
* HTT activates MAP3K10.
* MAP3K10 activates MAP2K7 by phosphorylation.
* Rotenone inhibits NDUFV1 group (NDUFV1, NDUFV2, NDUFV3, NDUFA1, NDUFA2, NDUFA3, COXFA4, COXFA4L2, NDUFA5, NDUFA6, NDUFA7, NDUFA8, NDUFA9, NDUFA10, NDUFAB1, NDUFA11, NDUFA12, NDUFA13, NDUFB2, NDUFB3, NDUFB4, NDUFB5, NDUFB6, NDUFB7, NDUFB8, NDUFB9, NDUFB10, NDUFB11, NDUFS1, NDUFS2, NDUFS3, NDUFS4, NDUFS5, NDUFS6, NDUFS7, NDUFS8, NDUFC1, NDUFC2, 108296115 [NDUFA1], 108298418 [NDUFA1], 108303153 [NDUFA1], 108310744 [NDUFA1], 108315252 [NDUFA2], 108289277 [NDUFA3], 108293421 [NDUFA3], 108305952 [NDUFA3], 119468946 [NDUFA3], 108281827 [NDUFA4], 108282800 [NDUFA4], 108288820 [NDUFA4], 108289584 [NDUFA4], 108316955 [NDUFA4], 119471120 [NDUFA4], 108317568 [NDUFA5], 119473819 [NDUFA5], 108304352 [NDUFA6], 108289302 [NDUFAB1], 108302396 [NDUFAB1], 108304153 [NDUFAB1], 108311510 [NDUFA11], 108301529 [NDUFB1], 119467181 [NDUFB1], 108287591 [NDUFB3], 108291574 [NDUFB3], 108302357 [NDUFB3], 108314371 [NDUFB4], 108316416 [NDUFB6], 108282471 [NDUFB11], 108290757 [NDUFS5], 108291363 [NDUFS5], 108305631 [NDUFS8]).
* FASLG/108305379 [TNFSF6] activates FAS.
* 1-Methyl-4-phenylpyridinium inhibits NDUFV1 group.
* 108287839 [PINK1] inhibits NDUFV1 group.
* SNCA inhibits NDUFV1 group.
* TARDBP inhibits NDUFV1 group.
* LRRK2 indirectly activates 108281951 [CYC] group.
* HTT has lost its interaction with the complex of HIP1 + 108295108 [IFT57] + CASP8.
* The complex of HIP1 + 108295108 [IFT57] + CASP8 activates CASP3/108310786 [CASP3].
* Maneb inhibits 108283532 [UQCRFS1] group (108283532 [UQCRFS1], 108291317 [CYC1], 108291340 [QCR1], 108294769 [QCR2], 108304212 [QCR2], 108308500 [QCR2], 108312782 [QCR6], 108288619 [QCR7], 108289059 [QCR8], 108307160 [QCR8], 108283344 [QCR9], 108315695 [QCR9], 108293152 [QCR10], 108304531 [QCR10]).
* SOD1 inhibits VDAC1 and TOMM40/TOMM40L.
* SOD1 indirectly activates Superoxide/Hydrogen peroxide.
* Amyloid beta protein 40/Amyloid beta protein 42 inhibits COX7A2L group (COX7A2L, 108293503 [COX4], 108314664 [COX4], 108296976 [COX5A], 108300479 [COX5A], 108301038 [COX5B], 108318442 [COX5B], 108292179 [COX6A], 108293926 [COX6A], 108303559 [COX6A], 108312070 [COX6A], 108286354 [COX6B], 108309225 [COX6B], 108316623 [COX6B], 108281471 [COX6C], 108286901 [COX6C], 108295926 [COX6C], 108312576 [COX6C], 108287918 [COX7A], 108301236 [COX7A], 108308963 [COX7A], 119471644 [COX7A], 108292295 [COX7B], 108297237 [COX7B], 108312415 [COX7B], 108284587 [COX7C], 108288406 [COX7C], 108288888 [COX7C], 108290000 [COX7C], 108299095 [COX7C], 108310382 [COX7C], 119472552 [COX7C], 108294894 [COX8], 108298758 [COX8], 108316858 [COX8]).
* HTT inhibits SDHA group (SDHA, SDHB, SDHC, SDHD, 108282309 [SDHC], 108313212 [SDHC]) and 108283532 [UQCRFS1] group.
* BCL2 inhibits VDAC1.
* HTRA2 inhibits 108281951 [CYC] group.
* TRAP1 inhibits 108281951 [CYC] group.
* APAF1 activates CASP9.
* 108287839 [PINK1] has lost its interaction with PRKN.
* PRKN has lost its interaction with MFN1/MFN2.
* Amyloid beta protein 40/Amyloid beta protein 42 activates PPID.
* Amyloid beta protein 40/Amyloid beta protein 42 inhibits HSD17B10.
* HSD17B10 activates VDAC1 group (VDAC1, SLC25A4, SLC25A5, SLC25A6, SLC25A31, PPIF, VDAC2, VDAC3, 108305541 [SLC25A4S], 108313779 [SLC25A4S], 108314920 [SLC25A4S], 108318293 [SLC25A4S]).
* VDAC1 group indirectly activates 108281951 [CYC] group.
* PPID activates VDAC1 group.
* PARK7 has lost its interaction with BCL2L1.
* BCL2L1 has lost its interaction with BAX/108287107 [BAX].
* BAX/108287107 [BAX] indirectly activates 108281951 [CYC] group.
* PRKN has lost its interaction with BAX/108287107 [BAX].
* TNF activates TNFRSF1A/TNFRSF1B.
* TNFRSF1A/TNFRSF1B activates DAXX.
* DAXX activates MAP3K5.
* MAP3K5 activates MAP2K3 and MAP2K6 by phosphorylation.
* MAP2K3 activates MAPK11 group (MAPK11, MAPK12, MAPK13, MAPK14) by phosphorylation.
* MAP2K6 activates MAPK11 group by phosphorylation.
* OPTN has lost its interaction with MAP1LC3A/MAP1LC3C/MAP1LC3B.
* NEFL inhibits KIF5C group (KIF5C, KIF5B, KIF5A, KLC3, KLC1, KLC2, KLC4).
* The complex of TBK1 + TANK activates SMCR8 by phosphorylation.
* The complex of TBK1 + TANK has lost its interaction with SQSTM1.
* SQSTM1 has lost its interaction with MAP1LC3A/MAP1LC3C/MAP1LC3B.
* RAB1A has lost its interaction with C9orf72.
* C9orf72 has lost its interaction with the complex of ULK1/ULK2 + ATG13 + ATG101/108299074 [ATG101].
* The complex of ULK1/ULK2 + ATG13 + ATG101/108299074 [ATG101] activates the complex of BECN1/BECN2 + PIK3R4 by phosphorylation.
* AMBRA1 activates BECN1/BECN2 by phosphorylation.
* HTT inhibits BECN1/BECN2.
* ATXN3L/ATXN3 has lost its interaction with BECN1/BECN2.
* ALS2 has lost its interaction with RAB5A.
* ALS2 binds RAC1/108303482 [RAC1].
* PSEN1 activates GSK3B.
* GSK3B inhibits KIF5C group by phosphorylation.
* NEFM inhibits KIF5C group.
* NEFH/108303587 [NEFH] inhibits KIF5C group.
* MTOR inhibits ULK1/ULK2.
* ATG101/108299074 [ATG101] activates RB1CC1 by phosphorylation.
* The complex of BECN1/BECN2 + PIK3R4 + 108285562 [NRBF2]/108301025 [NRBF2] + PIK3C3 + ATG14 activates 1-Phosphatidyl-1D-myo-inositol 3-phosphate.
* 1-Phosphatidyl-1D-myo-inositol 3-phosphate activates WIPI1/WIPI2 and ZFYVE1.
* ATG2B/ATG2A binds WIPI1/WIPI2.
* Calcium cation activates PPP3CA group and CAPN1/CAPN2.
* CAPN1/CAPN2 activates CDK5R1.
* PPP3CA group activates GSK3B.
* GSK3B activates MAPT by phosphorylation.
* MAPT inhibits TUBAL3 group (TUBAL3, TUBA8, TUBA4A, 108281799 [TUBA], 108283506 [TUBA], 108290633 [TUBA], 108298147 [TUBA], 108298324 [TUBA], 108302307 [TUBA], 108306955 [TUBA], 108315998 [TUBA], 108316033 [TUBA], 108316038 [TUBA], 119472242 [TUBA]) and TUBB2A group (TUBB2A, TUBB6, TUBB1, TUBB4B, TUBB, TUBB4A, 108292848 [TUBB], 108294959 [TUBB], 108297202 [TUBB], 108298289 [TUBB], 108299116 [TUBB], 108316531 [TUBB]).
* CALM3 group activates CAMK2D group (CAMK2D, CAMK2B, CAMK2A, 108313439 [CAMK2], 108318509 [CAMK2]).
* CAMK2D group activates MAPT by phosphorylation.
* CDK5R1 activates MAPT by phosphorylation.
* PRNP activates GSK3B and CSNK2A2/CSNK2A1/CSNK2B.
* CSNK2A2/CSNK2A1/CSNK2B inhibits KIF5C group by phosphorylation.
* HTT activates MAPK8/MAPK9/MAPK10.
* MAPK8/MAPK9/MAPK10 inhibits KIF5C group by phosphorylation.
* FZD7 group (FZD7, FZD1, FZD2, FZD3, FZD4, FZD8, FZD5, FZD6, FZD10, FZD9) activates DVL2 group (DVL2, DVL3, DVL1, 108289056 [DVL]).
* DVL2 group inhibits GSK3B.
* GSK3B inhibits CTNNB1 by phosphorylation.
* CDK5 activates MAPT by phosphorylation.
* SOD1 inhibits DNAH6 group (DNAH6, DNAH8, DNAH5, DNAH17, DNAH14, DNAH11, DNAH12, DNAH2, DNAH9, DNAH3, DNAH7, DNAH1, DNAH10, DNALI1, DNAI1, DNAI2, DNAL1, DNAL4, 108290074 [DNAL1]).
* Amyloid beta protein 40/Amyloid beta protein 42 activates AGER.
* Amyloid beta protein 40/Amyloid beta protein 42 indirectly activates DKK2/DKK1/DKK4.
* DKK2/DKK1/DKK4 inhibits WNT1 group (WNT1, WNT2B, WNT2, WNT3, WNT3A, WNT4, WNT5A, WNT5B, WNT6, WNT7A, WNT7B, WNT8A, WNT8B, WNT9B, WNT9A, WNT10A, WNT10B, WNT11, WNT16).
* WNT1 group activates the complex of LRP6/LRP5 + FZD7 group.
* AGER activates HRAS group (HRAS, KRAS, NRAS, 108289201 [NRAS]) and NOX1/CYBB/NOX4.
* NOX1/CYBB/NOX4 activates Superoxide.
* Superoxide activates RELA/NFKB1.
* RELA/NFKB1 induces expression of NOS2, PTGS2, TNF, IL6, IL1A/IL1B and CSF1.
* HRAS group activates ARAF/BRAF/RAF1.
* ARAF/BRAF/RAF1 activates MAP2K2/108282680 [MAP2K1] by phosphorylation.
* MAP2K2/108282680 [MAP2K1] activates MAPK1/MAPK3 by phosphorylation.
* [Protein]-N(epsilon)-(carboxymethyl)lysine/[Protein]-N(epsilon)-(carboxyethyl)lysine/[Protein]-pyrraline activates AGER.

[Genes]
* WNT2B (108301213): protein Wnt-2b [K00182]
* WNT2 (108308992): protein Wnt-2 [K00182]
* SDHA (108297730): succinate dehydrogenase [ubiquinone] flavoprotein subunit, mitochondrial [K00234; EC 1.3.5.1]
* SDHB (108287259): succinate dehydrogenase [ubiquinone] iron-sulfur subunit, mitochondrial [K00235; EC 1.3.5.1]
* 108282309: succinate dehydrogenase (ubiquinone) cytochrome b560 subunit [K00236]
* SDHC (108293638): succinate dehydrogenase cytochrome b560 subunit, mitochondrial isoform X1 [K00236]
* 108313212: succinate dehydrogenase (ubiquinone) cytochrome b560 subunit [K00236]
* SDHD (108295470): succinate dehydrogenase [ubiquinone] cytochrome b small subunit, mitochondrial isoform X1 [K00237]
* WNT3 (108296722): proto-oncogene Wnt-3 [K00312]
* WNT3A (108306898): protein Wnt-3a [K00312]
* WNT4 (108296623): protein Wnt-4 [K00408]
* 108283532: cytochrome b-c1 complex subunit Rieske, mitochondrial [K00411; EC 7.1.1.8]
* 108291317: ubiquinol-cytochrome c reductase cytochrome c1 subunit [K00413]
* 108291340: cytochrome b-c1 complex subunit 1, mitochondrial isoform X1 [K00414]
* 108294769: LOW QUALITY PROTEIN: cytochrome b-c1 complex subunit 2, mitochondrial-like [K00415]
* 108304212: LOW QUALITY PROTEIN: cytochrome b-c1 complex subunit 2, mitochondrial-like [K00415]
* 108308500: cytochrome b-c1 complex subunit 2, mitochondrial [K00415]
* 108312782: ubiquinol-cytochrome c reductase subunit 6 [K00416]
* 108288619: ubiquinol-cytochrome c reductase subunit 7 [K00417]
* 108289059: ubiquinol-cytochrome c reductase subunit 8 [K00418]
* 108307160: ubiquinol-cytochrome c reductase subunit 8 [K00418]
* 108283344: ubiquinol-cytochrome c reductase subunit 9 [K00419]
* 108315695: ubiquinol-cytochrome c reductase subunit 9 [K00419]
* 108293152: ubiquinol-cytochrome c reductase subunit 10 [K00420]
* 108304531: ubiquinol-cytochrome c reductase subunit 10 [K00420]
* GPX1 (108287157): glutathione peroxidase 1 isoform X1 [K00432; EC 1.11.1.9]
* GPX3 (108293540): glutathione peroxidase 3 [K00432; EC 1.11.1.9]
* GPX5 (108296059): epididymal secretory glutathione peroxidase isoform X1 [K00432; EC 1.11.1.9]
* GPX6 (108296091): glutathione peroxidase 6 isoform X1 [K00432; EC 1.11.1.9]
* 108306748: glutathione peroxidase 2-like [K00432; EC 1.11.1.9]
* GPX2 (108308252): glutathione peroxidase 2 [K00432; EC 1.11.1.9]
* GPX8 (108317957): probable glutathione peroxidase 8 isoform X1 [K00432; EC 1.11.1.9]
* GPX7 (108318060): glutathione peroxidase 7 isoform X1 [K00432; EC 1.11.1.9]
* WNT5A (108314559): protein Wnt-5a isoform X1 [K00444]
* WNT5B (108315842): protein Wnt-5b [K00444]
* WNT6 (108309074): protein Wnt-6 [K00445]
* WNT7A (108286911): protein Wnt-7a isoform X1 [K00572]
* WNT7B (108304973): protein Wnt-7b isoform X2 [K00572]
* WNT8A (108284297): protein Wnt-8a [K00714]
* WNT8B (108306366): protein Wnt-8b [K00714]
* PIK3C3 (108305170): phosphatidylinositol 3-kinase catalytic subunit type 3 [K00914; EC 2.7.1.137]
* WNT9B (108296730): protein Wnt-9b [K01064]
* WNT9A (108306896): protein Wnt-9a [K01064]
* PLCG1 (108291487): 1-phosphatidylinositol 4,5-bisphosphate phosphodiesterase gamma-1 [K01116; EC 3.1.4.11]
* WNT10A (108309075): protein Wnt-10a [K01357]
* WNT10B (108316035): protein Wnt-10b [K01357]
* CAPN1 (108310246): calpain-1 catalytic subunit [K01367; EC 3.4.22.52]
* WNT11 (108307609): protein Wnt-11 [K01384]
* WNT16 (108292788): protein Wnt-16 [K01558]
* APAF1 (108290860): apoptotic protease-activating factor 1 [K02084]
* APC2 (108293133): adenomatous polyposis coli protein 2 [K02085]
* APC (108303383): adenomatous polyposis coli protein isoform X1 [K02085]
* CDK5 (108297695): cyclin-dependent-like kinase 5 [K02090; EC 2.7.11.22]
* CTNNB1 (108312809): catenin beta-1 isoform X1 [K02105]
* ATP5PB (108283157): ATP synthase F(0) complex subunit B1, mitochondrial [K02127]
* ATP5MC2 (108284890): ATP synthase F(0) complex subunit C2, mitochondrial [K02128]
* 108298729: F-type H+-transporting ATPase subunit c [K02128]
* 108301979: F-type H+-transporting ATPase subunit c [K02128]
* 108306059: F-type H+-transporting ATPase subunit c [K02128]
* 108307096: F-type H+-transporting ATPase subunit c [K02128]
* ATP5MC3 (108311019): ATP synthase F(0) complex subunit C3, mitochondrial [K02128]
* ATP5MC1 (108312260): ATP synthase F(0) complex subunit C1, mitochondrial isoform X1 [K02128]
* 119467521: F-type H+-transporting ATPase subunit c [K02128]
* 119470894: F-type H+-transporting ATPase subunit c [K02128]
* 108287657: F-type H+-transporting ATPase subunit 6 [K02131]
* 108289843: F-type H+-transporting ATPase subunit 6 [K02131]
* ATP5PF (108313501): ATP synthase-coupling factor 6, mitochondrial isoform X1 [K02131]
* ATP5F1A (108305148): ATP synthase subunit alpha, mitochondrial [K02132]
* ATP5F1B (108309697): ATP synthase subunit beta, mitochondrial [K02133; EC 7.1.2.2]
* ATP5F1D (108293174): ATP synthase subunit delta, mitochondrial [K02134]
* ATP5F1E (108285927): ATP synthase subunit epsilon, mitochondrial [K02135]
* ATP5F1C (108298462): ATP synthase subunit gamma, mitochondrial isoform X1 [K02136]
* 108309123: F-type H+-transporting ATPase subunit gamma [K02136]
* 108299416: F-type H+-transporting ATPase subunit O [K02137]
* ATP5PO (108302528): ATP synthase subunit O, mitochondrial isoform X1 [K02137]
* ATP5PD (108309400): ATP synthase subunit d, mitochondrial [K02138]
* 108315392: F-type H+-transporting ATPase subunit d [K02138]
* AXIN1 (108290841): axin-1 isoform X1 [K02157]
* BAD (108310302): bcl2-associated agonist of cell death isoform X1 [K02158]
* BAX (108283911): apoptosis regulator BAX [K02159]
* 108287107: apoptosis regulator BAX [K02159]
* BCL2 (108304605): apoptosis regulator Bcl-2 isoform X2 [K02161]
* DKK2 (108289494): dickkopf 1/2/4 [K02165]
* DKK1 (108309825): dickkopf 1/2/4 [K02165]
* DKK4 (108316188): dickkopf 1/2/4 [K02165]
* CALM3 (108283821): calmodulin-3 [K02183]
* CALM2 (108292098): calmodulin-2 isoform X1 [K02183]
* CALML5 (108292329): calmodulin-like protein 5 [K02183]
* CALML3 (108292331): calmodulin-like protein 3 [K02183]
* CALML4 (108292617): LOW QUALITY PROTEIN: calmodulin-like protein 4 [K02183]
* CALML6 (108314009): calmodulin-like protein 6 [K02183]
* CASP3 (108288114): caspase-3 isoform X2 [K02187; EC 3.4.22.56]
* 108310786: caspase-3-like [K02187; EC 3.4.22.56]
* FZD2 (108318308): frizzled-2 [K02235]
* 108293503: cytochrome c oxidase subunit 4 [K02263]
* 108314664: cytochrome c oxidase subunit 4 [K02263]
* 108296976: cytochrome c oxidase subunit 5a [K02264]
* 108300479: cytochrome c oxidase subunit 5a [K02264]
* 108301038: cytochrome c oxidase subunit 5b [K02265]
* 108318442: cytochrome c oxidase subunit 5b [K02265]
* 108292179: cytochrome c oxidase subunit 6a [K02266]
* 108293926: cytochrome c oxidase subunit 6a [K02266]
* 108303559: cytochrome c oxidase subunit 6a [K02266]
* 108312070: cytochrome c oxidase subunit 6a [K02266]
* 108286354: cytochrome c oxidase subunit 6b [K02267]
* 108309225: cytochrome c oxidase subunit 6b [K02267]
* 108316623: cytochrome c oxidase subunit 6b [K02267]
* 108281471: cytochrome c oxidase subunit 6c [K02268]
* 108286901: cytochrome c oxidase subunit 6c [K02268]
* 108295926: cytochrome c oxidase subunit 6c [K02268]
* 108312576: cytochrome c oxidase subunit 6c [K02268]
* 108287918: cytochrome c oxidase subunit 7a [K02270]
* 108301236: cytochrome c oxidase subunit 7a [K02270]
* 108308963: cytochrome c oxidase subunit 7a [K02270]
* COX7A2L (108315514): cytochrome c oxidase subunit 7a [K02270]
* 119471644: cytochrome c oxidase subunit 7a [K02270]
* 108292295: cytochrome c oxidase subunit 7b [K02271]
* 108297237: cytochrome c oxidase subunit 7b [K02271]
* 108312415: cytochrome c oxidase subunit 7b [K02271]
* 108284587: cytochrome c oxidase subunit 7c [K02272]
* 108288406: cytochrome c oxidase subunit 7c [K02272]
* 108288888: cytochrome c oxidase subunit 7c [K02272]
* 108290000: cytochrome c oxidase subunit 7c [K02272]
* 108299095: cytochrome c oxidase subunit 7c [K02272]
* 108310382: cytochrome c oxidase subunit 7c [K02272]
* 119472552: cytochrome c oxidase subunit 7c [K02272]
* 108294894: cytochrome c oxidase subunit 8 [K02273]
* 108298758: cytochrome c oxidase subunit 8 [K02273]
* 108316858: cytochrome c oxidase subunit 8 [K02273]
* DAXX (108300048): death domain-associated protein 6 [K02308]
* FZD3 (108312490): frizzled-3 isoform X1 [K02329]
* 108289056: LOW QUALITY PROTEIN: segment polarity protein dishevelled homolog DVL-3-like [K02353]
* DVL2 (108306601): segment polarity protein dishevelled homolog DVL-2 isoform X1 [K02353]
* DVL3 (108311070): segment polarity protein dishevelled homolog DVL-3 isoform X2 [K02353]
* DVL1 (108313930): segment polarity protein dishevelled homolog DVL-1 isoform X1 [K02353]
* FZD4 (108290723): frizzled-4 isoform X1 [K02354]
* FADD (108294124): FAS-associated death domain protein [K02373]
* FZD8 (108309175): frizzled-8 [K02375]
* FZD5 (108316712): frizzled-5 [K02375]
* FZD6 (108304662): frizzled-6 [K02376]
* FZD7 (108295974): frizzled-7 [K02432]
* FZD1 (108309892): frizzled-1 [K02432]
* NFKB1 (108289254): nuclear factor NF-kappa-B p105 subunit isoform X1 [K02580]
* PRKCA (108281637): protein kinase C alpha type [K02677; EC 2.7.11.13]
* PSMA1 (108302169): proteasome subunit alpha type-1 isoform X1 [K02725; EC 3.4.25.1]
* PSMA2 (108292868): proteasome subunit alpha type-2 [K02726; EC 3.4.25.1]
* 108309687: proteasome subunit alpha type-2-like [K02726; EC 3.4.25.1]
* PSMA3 (108306111): proteasome subunit alpha type-3 [K02727; EC 3.4.25.1]
* PSMA4 (108296768): proteasome subunit alpha type-4 [K02728; EC 3.4.25.1]
* 108298796: proteasome subunit alpha type-4-like [K02728; EC 3.4.25.1]
* PSMA5 (108283109): proteasome subunit alpha type-5 isoform X1 [K02729; EC 3.4.25.1]
* 108285593: proteasome subunit alpha type-6 [K02730; EC 3.4.25.1]
* PSMA6 (108306058): proteasome subunit alpha type-6 [K02730; EC 3.4.25.1]
* PSMA8 (108282361): proteasome subunit alpha-type 8 isoform X2 [K02731; EC 3.4.25.1]
* PSMA7 (108285946): proteasome subunit alpha type-7 [K02731; EC 3.4.25.1]
* PSMB1 (108295247): proteasome subunit beta type-1 [K02732; EC 3.4.25.1]
* PSMB2 (108284382): proteasome subunit beta type-2 [K02734; EC 3.4.25.1]
* PSMB3 (108281590): proteasome subunit beta type-3 [K02735; EC 3.4.25.1]
* PSMB4 (108316429): proteasome subunit beta type-4 [K02736; EC 3.4.25.1]
* 108304855: proteasome subunit beta type-5-like [K02737; EC 3.4.25.1]
* PSMB5 (108315265): proteasome subunit beta type-5 [K02737; EC 3.4.25.1]
* PSMB6 (108281267): proteasome subunit beta type-6 isoform X1 [K02738; EC 3.4.25.1]
* 108284787: proteasome subunit beta type-7-like [K02739; EC 3.4.25.1]
* PSMB7 (108317705): proteasome subunit beta type-7 [K02739; EC 3.4.25.1]
* HRAS (108288791): GTPase HRas isoform X1 [K02833]
* FZD10 (108286590): frizzled-10 [K02842]
* FZD9 (108307909): frizzled-9 [K02842]
* 108282363: ubiquitin-large subunit ribosomal protein L40e [K02927]
* 108282623: ubiquitin-large subunit ribosomal protein L40e [K02927]
* UBA52 (108284560): ubiquitin-60S ribosomal protein L40 [K02927]
* 108292298: ubiquitin-large subunit ribosomal protein L40e [K02927]
* 108304629: ubiquitin-large subunit ribosomal protein L40e [K02927]
* 108283281: ubiquitin-40S ribosomal protein S27a-like [K02977]
* 108285114: ubiquitin-40S ribosomal protein S27a-like [K02977]
* 108290397: ubiquitin-40S ribosomal protein S27a-like [K02977]
* 108299046: ubiquitin-40S ribosomal protein S27a-like [K02977]
* 108305407: ubiquitin-40S ribosomal protein S27a-like [K02977]
* 108305537: ubiquitin-40S ribosomal protein S27a-like [K02977]
* 108306503: ubiquitin-40S ribosomal protein S27a-like [K02977]
* RPS27A (108313818): ubiquitin-40S ribosomal protein S27a [K02977]
* 108315963: ubiquitin-40S ribosomal protein S27a-like [K02977]
* PSMD2 (108311077): 26S proteasome non-ATPase regulatory subunit 2 [K03028]
* 108282790: 26S proteasome regulatory subunit N10 [K03029]
* PSMD4 (108316441): 26S proteasome non-ATPase regulatory subunit 4 isoform X2 [K03029]
* PSMD14 (108317417): 26S proteasome non-ATPase regulatory subunit 14 [K03030]
* PSMD8 (108287895): 26S proteasome non-ATPase regulatory subunit 8 [K03031]
* PSMD1 (108304748): 26S proteasome non-ATPase regulatory subunit 1 [K03032]
* PSMD3 (108281507): 26S proteasome non-ATPase regulatory subunit 3 [K03033]
* 108301820: 26S proteasome regulatory subunit N5 [K03035]
* PSMD12 (108314101): 26S proteasome non-ATPase regulatory subunit 12 [K03035]
* PSMD11 (108313687): 26S proteasome non-ATPase regulatory subunit 11 [K03036]
* PSMD6 (108303512): 26S proteasome non-ATPase regulatory subunit 6 [K03037]
* PSMD7 (108311781): 26S proteasome non-ATPase regulatory subunit 7 [K03038]
* PSMD13 (108298295): 26S proteasome non-ATPase regulatory subunit 13 [K03039]
* 108298560: 26S proteasome regulatory subunit T1 [K03061]
* PSMC2 (108300288): 26S proteasome regulatory subunit 7 [K03061]
* 108298258: 26S proteasome regulatory subunit T2 [K03062]
* PSMC1 (108301412): 26S proteasome regulatory subunit 4 [K03062]
* PSMC4 (108285679): 26S proteasome regulatory subunit 6B [K03063]
* PSMC6 (108291927): 26S proteasome regulatory subunit 10B isoform X1 [K03064]
* PSMC3 (108304839): 26S proteasome regulatory subunit 6A isoform X1 [K03065]
* PSMC5 (108318267): 26S proteasome regulatory subunit 8 [K03066]
* LRP6 (108303890): low density lipoprotein receptor-related protein 5/6 [K03068]
* LRP5 (108310167): low density lipoprotein receptor-related protein 5/6 [K03068]
* FRAT1 (108285514): frequently rearranged in advanced T-cell lymphomas 1 [K03069]
* GSK3B (108292532): glycogen synthase kinase-3 beta isoform X1 [K03083; EC 2.7.11.26]
* FRAT2 (108285512): frequently rearranged in advanced T-cell lymphomas 2 [K03096]
* CSNK2A2 (108285410): casein kinase II subunit alpha' [K03097; EC 2.7.11.1]
* CSNK2A1 (108293716): casein kinase II subunit alpha isoform X1 [K03097; EC 2.7.11.1]
* CSNK2B (108299849): casein kinase II subunit beta [K03115]
* TNF (108299857): tumor necrosis factor [K03156]
* TNFRSF1A (108316345): tumor necrosis factor receptor superfamily member 1A [K03158]
* TRAF2 (108287258): TNF receptor-associated factor 2 isoform X2 [K03173; EC 2.3.2.27]
* UBA1 (108295522): ubiquitin-like modifier-activating enzyme 1 isoform X2 [K03178; EC 6.2.1.45]
* 108298431: LOW QUALITY PROTEIN: ubiquitin-like modifier-activating enzyme 1 [K03178; EC 6.2.1.45]
* 108298877: LOW QUALITY PROTEIN: ubiquitin-like modifier-activating enzyme 1 [K03178; EC 6.2.1.45]
* WNT1 (108316031): proto-oncogene Wnt-1 [K03209]
* EIF2S1 (108284112): eukaryotic translation initiation factor 2 subunit 1 [K03237]
* 119468660: translation initiation factor 2 subunit 1 [K03237]
* CAT (108305771): catalase [K03781; EC 1.11.1.6]
* CAPN2 (108302703): calpain-2 catalytic subunit [K03853; EC 3.4.22.53]
* NDUFS1 (108310134): NADH-ubiquinone oxidoreductase 75 kDa subunit, mitochondrial isoform X1 [K03934; EC 7.1.1.2]
* NDUFS2 (108293610): NADH dehydrogenase [ubiquinone] iron-sulfur protein 2, mitochondrial [K03935; EC 7.1.1.2]
* NDUFS3 (108304836): NADH dehydrogenase [ubiquinone] iron-sulfur protein 3, mitochondrial [K03936; EC 7.1.1.2]
* NDUFS4 (108307761): NADH dehydrogenase [ubiquinone] iron-sulfur protein 4, mitochondrial isoform X1 [K03937]
* NDUFS5 (108288862): NADH dehydrogenase [ubiquinone] iron-sulfur protein 5 [K03938]
* 108290757: NADH dehydrogenase (ubiquinone) Fe-S protein 5 [K03938]
* 108291363: NADH dehydrogenase (ubiquinone) Fe-S protein 5 [K03938]
* NDUFS6 (108294188): NADH dehydrogenase [ubiquinone] iron-sulfur protein 6, mitochondrial [K03939]
* NDUFS7 (108293147): NADH dehydrogenase [ubiquinone] iron-sulfur protein 7, mitochondrial isoform X3 [K03940; EC 7.1.1.2]
* 108305631: NADH dehydrogenase [ubiquinone] iron-sulfur protein 8, mitochondrial-like [K03941; EC 7.1.1.2]
* NDUFS8 (108310175): NADH dehydrogenase [ubiquinone] iron-sulfur protein 8, mitochondrial [K03941; EC 7.1.1.2]
* NDUFV1 (108310187): NADH dehydrogenase [ubiquinone] flavoprotein 1, mitochondrial [K03942; EC 7.1.1.2]
* NDUFV2 (108314835): NADH dehydrogenase [ubiquinone] flavoprotein 2, mitochondrial [K03943; EC 7.1.1.2]
* NDUFV3 (108311216): NADH dehydrogenase [ubiquinone] flavoprotein 3, mitochondrial isoform X1 [K03944]

Name of this pathway: Pathways of neurodegeneration - multiple diseases - Cebus imitator (Panamanian white-faced capuchin)
KEGG pathway cimi05022
Class: Human Diseases > Neurodegenerative disease
